7-cyano-7-deazaguanine biosynthesis in Parvibaculum lavamentivorans DS-1

Class: Purine metabolism. Proteins placed by automatic annotation (unreviewed entries).

Member: 6-carboxytetrahydropterin synthase (EC 4.1.2.50). Genes: Plav_3150 (A7HXX3)
  7,8-dihydroneopterin 3'-triphosphate + H2O = 6-carboxy-5,6,7,8-tetrahydropterin + triphosphate + acetaldehyde + 2 H(+) [RHEA:27966]
Member: 7-carboxy-7-deazaguanine synthase (EC 4.3.99.3). Genes: queE (Plav_3149, A7HXX2)
  6-carboxy-5,6,7,8-tetrahydropterin + H(+) = 7-carboxy-7-carbaguanine + NH4(+) [RHEA:27974]
